Protein ubiquitination in Pisolithus microcarpus 441

Class: Protein modification. Proteins placed by automatic annotation (unreviewed entries).

Other members. Genes: PISMIDRAFT_30006 (A0A0C9Y8T9), PISMIDRAFT_256696 (A0A0C9YIU2), PISMIDRAFT_684810 (A0A0C9YM84), PISMIDRAFT_14443 (A0A0C9YNW8), PISMIDRAFT_92276 (A0A0C9YSF5), PISMIDRAFT_14102 (A0A0C9YY33), PISMIDRAFT_572745 (A0A0C9Z3G4), PISMIDRAFT_92876 (A0A0C9ZE47), PISMIDRAFT_427189 (A0A0C9ZWG3), PISMIDRAFT_675132 (A0A0C9ZYF8), PISMIDRAFT_674672 (A0A0C9ZZT8), PISMIDRAFT_94703 (A0A0D0A3E4), PISMIDRAFT_147648 (A0A0D0A7A0), PISMIDRAFT_310361 (A0A0D0A8L3), PISMIDRAFT_670118 (A0A0D0AA48), PISMIDRAFT_26209 (A0A0D0AGS6)
